# LOC105179499 targets

Organism: Sesamum indicum
Source: PlantRegMap
Method: promoter scan with the factor's binding motif, no further support

Genes with the motif in their promoter (544):
LOC105175132, LOC105166617, LOC105170130, LOC105168007, LOC105173041, LOC105158041, LOC105165976, LOC105167359, LOC105158293, LOC105158074, LOC105170682, LOC105169267, LOC105165435, LOC105162809, LOC105169395, LOC105155919, TRNAN-GUU, LOC105171718, LOC105169071, LOC105171466, LOC105164531, LOC105176691, LOC105165513, LOC105157416, LOC105173398,
LOC105175665, LOC105167419, LOC105178406, LOC105160453, LOC105163161, LOC105174780, LOC105177322, LOC105156609, LOC105173665, LOC105171957, LOC105169957, LOC105163351, LOC105156180, LOC105176668, LOC105173875, LOC105172640, LOC105176104, LOC105159120, LOC105161317, LOC105172871, LOC105174858, LOC105178015, LOC105178615, LOC105170700, LOC105178229,
LOC105160095, LOC105158676, LOC105160956, LOC105173789, LOC105174756, LOC105164765, LOC105158894, LOC105166204, LOC105166459, LOC105176932, LOC105174588, LOC105175675, LOC105161042, LOC105175028, LOC105164643, LOC105176648, LOC105166329, LOC105172955, LOC105175577, LOC105164708, LOC105164634, LOC105173940, LOC105175068, LOC105163038, LOC105178857,
LOC105157458, LOC105168102, LOC105165272, LOC105168974, LOC105175184, LOC105168678, LOC105172851, LOC105163553, LOC105164645, LOC105174332, LOC105169671, LOC105173464, LOC105175716, LOC105175806, LOC105170073, LOC105175807, LOC105158594, LOC105176638, LOC105157668, LOC105170557, LOC105162431, LOC105174924, LOC105157719, LOC105166064, LOC105165999,
LOC105160751, LOC105172544, LOC105179955, LOC105173122, LOC105178060, LOC105162188, LOC105174059, LOC105180224, LOC105177527, LOC105160105, LOC105157976, LOC105166397, LOC105176495, LOC105157061, LOC105172334, LOC105158141, LOC105179876, LOC105171982, LOC105165371, LOC105179093, LOC105161527, LOC105164863, LOC105162906, LOC105165301, LOC105163819,
LOC105176230, LOC105156965, LOC105159530, LOC105159399, LOC105173530, LOC105155384, LOC105167130, LOC105169674, TRNAQ-CUG, LOC105155400, LOC105162026, LOC105161364, LOC105175982, LOC105156477, LOC105176552, LOC105179145, LOC105166037, LOC105163056, LOC105171377, LOC105172827, LOC105169432, LOC105162595, LOC105159241, LOC105176580, LOC105175393,
LOC105167379, LOC105167635, LOC105164165, LOC105173873, LOC105164474, LOC105174336, LOC105164848, LOC105178116, LOC105177926, LOC105176358, LOC105179690, LOC105159395, LOC105168175, LOC105165817, TRNAL-CAA, LOC105176019, LOC105167948, LOC105171195, LOC105170425, LOC105169344, LOC105170455, LOC105159391, LOC105155842, LOC105174730, LOC105163236,
LOC105171389, LOC105177543, LOC105173106, LOC105170282, LOC105155762, LOC105174075, LOC105171567, LOC105171851, LOC105168629, LOC105155401, LOC105172974, LOC105164735, LOC105174892, LOC105158543, LOC105165312, LOC105169740, LOC105159793, LOC105163100, LOC105178173, LOC105157541, LOC105155527, LOC105160922, LOC105178926, LOC105177509, LOC105156982,
LOC105172688, LOC105164715, LOC105172751, LOC105173622, LOC105170843, LOC105168888, LOC105170037, LOC105175172, LOC105172304, LOC105167096, LOC105157839, LOC105168246, LOC105164774, LOC105162793, LOC105179048, LOC105174728, LOC105178204, LOC105161545, LOC105160815, LOC105173488, LOC105175182, LOC105179023, LOC105160404, LOC105172003, LOC105157385,
LOC105159168, LOC105170097, LOC105175654, LOC105156004, LOC105174495, LOC105178811, LOC105159920, LOC105174308, LOC105168806, LOC105170656, LOC105161882, LOC105161645, LOC105180284, LOC105180057, LOC105163364, LOC105179740, LOC105161112, LOC105155274, LOC105156382, LOC105172095, LOC105161774, LOC105172560, LOC105179392, LOC105169787, LOC105173472,
LOC105155812, LOC105162317, LOC105179179, LOC105164866, LOC105165292, LOC105177655, LOC105165449, LOC105171324, LOC105155570, LOC105158523, LOC105171684, LOC105155731, LOC105155650, LOC105170116, LOC105165798, LOC105172255, LOC105176273, LOC105171735, LOC105167908, LOC105176918, LOC105177461, LOC105166981, LOC105161013, LOC105177519, TRNAR-UCG,
LOC105155950, LOC105165633, LOC105159308, LOC105171485, LOC105158381, LOC105173717, LOC105176582, LOC105161648, LOC105172894, LOC105172954, LOC105176303, LOC105178557, LOC105172645, LOC105161846, LOC105178393, LOC105168458, LOC105172538, LOC105156944, LOC105160677, LOC105161883, LOC105172502, LOC105178821, LOC105167812, LOC105159081, LOC105178641,
LOC105155931, LOC105179256, LOC105168022, LOC105161977, LOC105161933, LOC105170892, LOC105178762, LOC105169225, LOC105176031, LOC105177236, LOC105170830, LOC105177597, LOC105177692, LOC105155359, LOC105175499, LOC105179556, LOC105179824, LOC105165223, LOC105158223, LOC105155826, LOC105163094, LOC105171468, LOC105177909, LOC105161586, LOC105168036,
LOC105163561, LOC105163575, LOC105161479, LOC105167774, LOC105172403, LOC105179778, LOC105167943, LOC105159383, LOC105155612, LOC105174216, LOC105166520, LOC105161053, LOC105156238, LOC105157730, LOC105160787, LOC105158110, LOC105167896, LOC105173908, LOC105161008, LOC105163123, LOC105167582, LOC105166943, LOC105159167, LOC105159001, LOC105166542,
LOC105156328, LOC105177396, LOC105158682, LOC105165180, LOC105172997, LOC105158536, LOC105171058, LOC105179347, TRNAR-CCU, LOC105171916, LOC105160053, LOC105161382, LOC105175189, LOC105163500, LOC105171358, LOC105164067, LOC105172287, LOC105172478, LOC105170384, LOC105166070, LOC105165459, LOC105157041, LOC105171946, LOC105176984, LOC105158374,
LOC105157985, LOC105173295, LOC105160783, LOC105168928, LOC105169146, LOC105168261, LOC105162217, LOC105168560, LOC105179634, LOC105176646, LOC105166502, LOC105177991, LOC105156333, LOC105167415, LOC105161462, LOC105155610, LOC105165970, LOC105157230, LOC105171988, LOC105162832, LOC105167579, LOC105170398, LOC105180352, LOC105176574, LOC105172225,
LOC105173319, LOC105156140, LOC105157655, LOC105156490, LOC105166016, LOC105158318, LOC105168062, LOC105160411, LOC105166590, LOC105163281, LOC105157853, LOC105157146, LOC105155592, LOC105155861, LOC105155738, LOC105159342, LOC105180111, LOC105172185, LOC105179128, LOC105159801, LOC105173168, LOC105174342, LOC105155973, LOC105176724, LOC105179097,
LOC105157387, LOC105178378, LOC105177000, LOC105175552, LOC105178988, LOC105161584, LOC105175534, LOC105158443, LOC105162008, LOC105163139, LOC105157994, LOC105175050, LOC105165955, LOC105175510, LOC105171669, LOC105172584, LOC105161339, LOC105168260, LOC105165369, LOC105167036, LOC105178674, LOC105179434, LOC105179825, LOC105155611, LOC105170948,
LOC105164752, LOC105164316, LOC105179653, LOC105174383, LOC105175671, LOC105161291, LOC105173569, LOC105159962, LOC105163136, LOC105177324, LOC105179542, LOC105168891, LOC105160522, LOC105163568, LOC105176818, LOC105167274, LOC105165876, LOC105166081, LOC105165112, LOC105168904, LOC105171149, LOC105167935, LOC105176211, LOC105166185, LOC105166263,
LOC105163869, LOC105164824, LOC105161913, LOC105155348, LOC105175404, LOC105166517, LOC105160860, LOC105169092, LOC105157206, LOC105166151, LOC105170199, LOC105179980, LOC105167344, LOC105160081, LOC105175988, LOC105179359, LOC105158036, LOC105179865, LOC105171710, LOC105162007, LOC105170970, LOC105173159, LOC105167074, LOC105171388, LOC105163377,
LOC105162288, LOC105163045, LOC105173834, LOC105157285, LOC105173374, LOC105168789, LOC105169243, LOC105159833, LOC105163506, LOC105179920, LOC105162579, LOC105159643, LOC105159311, LOC105172917, LOC105175120, LOC105172679, LOC105161417, LOC105161745, LOC105166934, LOC105159219, LOC105171576, LOC105178933, LOC105164942, LOC105172545, LOC105156021,
LOC105171084, LOC105164314, LOC105158458, LOC105174864, LOC105175091, LOC105169125, LOC105156041, LOC105176864, LOC105176482, LOC105168174, LOC105168776, LOC105179967, LOC105166349, LOC105164256, LOC105179909, LOC105161896, LOC105167360, LOC105165715, LOC105173287

Product: BES1/BZR1 homolog protein 4
